(R)-noradrenaline biosynthesis in Sclerurus mexicanus

Class: Catecholamine biosynthesis. Proteins placed by automatic annotation (unreviewed entries).

Sub-pathway: (R)-noradrenaline from dopamine
Step 1 of 1: dopamine beta-monooxygenase (EC 1.14.17.1). Genes: Dbh (SCLMEX_R12478, A0A7K8WDA8)
  dopamine + 2 L-ascorbate + O2 = (R)-noradrenaline + 2 monodehydro-L-ascorbate radical + H2O [RHEA:19117]
